Fatty acid synthesis in Lachnospiraceae nov ERR2230050
Subsystem of AGORA2 Lachnospiraceae nov ERR2230050, a genome-scale metabolic model of Lachnospiraceae nov ERR2230050, version 2.01. It holds 88 reactions and 16 genes.
Reactions are grouped by the subsystem they have in other AGORA2 strains.

reaction | equation | compartment | EC | gene rule | PMID
FACOAL140i: Fatty-Acid- Coenzyme A Ligase (Tetradecanoate) | ATP + Coenzyme A + tetradecanoate (n-C14:0) -> AMP + Diphosphate + Tetradecanoyl-CoA (n-C14:0CoA) | cytoplasm | 6.2.1.3 | ERR2230050.contigs.RAST.CDS.3008 or ERR2230050.contigs.RAST.CDS.738 or ERR2230050.contigs.RAST.CDS.3391 or ERR2230050.contigs.RAST.CDS.3559 | -
FACOAL160i: C160 Fatty Acid Activation | ATP + Coenzyme A + Hexadecanoate (n-C16:0) -> AMP + Palmitoyl-CoA (n-C16:0CoA) + Diphosphate | cytoplasm | 6.2.1.3 | ERR2230050.contigs.RAST.CDS.3391 or ERR2230050.contigs.RAST.CDS.3559 or ERR2230050.contigs.RAST.CDS.3008 or ERR2230050.contigs.RAST.CDS.738 | -
FACOAL161: Fatty-Acid- Coenzyme A Ligase (Hexadecenoate) | ATP + Coenzyme A + Hexadecenoate (n-C16:1) <-> AMP + Hexadecenoyl-CoA (n-C16:1CoA) + Diphosphate | cytoplasm | - | ERR2230050.contigs.RAST.CDS.3008 or ERR2230050.contigs.RAST.CDS.738 or ERR2230050.contigs.RAST.CDS.3559 or ERR2230050.contigs.RAST.CDS.3391 | -
FACOAL180i: C180 Fatty Acid Activation | ATP + Coenzyme A + octadecanoate (n-C18:0) -> AMP + Diphosphate + Stearoyl-CoA (n-C18:0CoA) | cytoplasm | 6.2.1.3 | ERR2230050.contigs.RAST.CDS.3391 or ERR2230050.contigs.RAST.CDS.3559 or ERR2230050.contigs.RAST.CDS.3008 or ERR2230050.contigs.RAST.CDS.738 | -
FACOAL181i: C181 Fatty Acid Activation | ATP + Coenzyme A + octadecenoate (n-C18:1) -> AMP + Octadecenoyl-CoA (n-C18:1CoA) + Diphosphate | cytoplasm | 6.2.1.3 | ERR2230050.contigs.RAST.CDS.3559 or ERR2230050.contigs.RAST.CDS.3391 or ERR2230050.contigs.RAST.CDS.3008 or ERR2230050.contigs.RAST.CDS.738 | -
FACOALAI15: fatty-acid--CoA ligase (ANTEISO15) | ATP + Coenzyme A + Fatty acid (Anteiso-C15:0) <-> fa4coa,Anteiso-C15:0 CoA Anteisopentadecanoyl-CoA + AMP + Diphosphate | cytoplasm | 6.2.1.3 | ERR2230050.contigs.RAST.CDS.3008 or ERR2230050.contigs.RAST.CDS.738 or ERR2230050.contigs.RAST.CDS.3559 or ERR2230050.contigs.RAST.CDS.3391 | -
FACOALAI17: fatty-acid--CoA ligase (ANTEISO17) | ATP + Coenzyme A + Fatty acid (Anteiso-C17:0) <-> fa12coa,Anteiso-C17:0 CoA Anteisoheptadecanoyl-CoA + AMP + Diphosphate | cytoplasm | 6.2.1.3 | ERR2230050.contigs.RAST.CDS.3559 or ERR2230050.contigs.RAST.CDS.3391 or ERR2230050.contigs.RAST.CDS.738 or ERR2230050.contigs.RAST.CDS.3008 | -
FACOALI14: fatty-acid--CoA ligase (ISO14) | ATP + Coenzyme A + Fatty acid (Iso-C14:0) <-> AMP + fa1coa,Iso-C14:0 CoA Isotetradecanoyl-CoA + Diphosphate | cytoplasm | 6.2.1.3 | ERR2230050.contigs.RAST.CDS.3391 or ERR2230050.contigs.RAST.CDS.3559 or ERR2230050.contigs.RAST.CDS.738 or ERR2230050.contigs.RAST.CDS.3008 | -
FACOALI15: fatty-acid--CoA ligase (ISO15) | ATP + Coenzyme A + Fatty acid (Iso-C15:0) <-> AMP + fa3coa,Iso-C15:0 CoA Isopentadecanoyl-CoA + Diphosphate | cytoplasm | 6.2.1.3 | ERR2230050.contigs.RAST.CDS.3559 or ERR2230050.contigs.RAST.CDS.3391 or ERR2230050.contigs.RAST.CDS.3008 or ERR2230050.contigs.RAST.CDS.738 | -
FACOALI16: fatty-acid--CoA ligase (ISO16) | ATP + Coenzyme A + Fatty acid (iso-C16:0) <-> AMP + fa6coa,Iso-C16:0 CoA Isohexadecanoyl-CoA + Diphosphate | cytoplasm | 6.2.1.3 | ERR2230050.contigs.RAST.CDS.3559 or ERR2230050.contigs.RAST.CDS.3391 or ERR2230050.contigs.RAST.CDS.738 or ERR2230050.contigs.RAST.CDS.3008 | -
FACOALI17: fatty-acid--CoA ligase (ISO17) | ATP + Coenzyme A + Fatty acid (Iso-C17:0) <-> AMP + fa11coa, Iso-C17:0 CoA Isoheptadecanoyl-CoA + Diphosphate | cytoplasm | 6.2.1.3 | ERR2230050.contigs.RAST.CDS.3391 or ERR2230050.contigs.RAST.CDS.3559 or ERR2230050.contigs.RAST.CDS.3008 or ERR2230050.contigs.RAST.CDS.738 | -
3HAD10M12: 10-methyl-3-hydroxy-dodecanoyl-ACP hydro-lyase | 10-methyl-3-hydroxy-dodecanoyl-ACP -> 10-methyl-trans-dodec-2-enoyl-ACP + Water | cytoplasm | 4.2.1.59 | - | -
EAR10M12: 10mtddec2eACP[c][e]:nad[c]P+ oxidoreductase (A-specific) | 10-methyl-trans-dodec-2-enoyl-ACP + proton + Nicotinamide adenine dinucleotide phosphate - reduced -> 10-methyl-dodecanoyl-ACP + Nicotinamide adenine dinucleotide phosphate | cytoplasm | 1.3.1.10 | - | -
3OAS10M12: 10-methyl-dodecanoyl-ACPmalonyl-[acyl-carrier-protein] C-acyltransferase (decarboxylating) | 10-methyl-dodecanoyl-ACP + proton + Malonyl-[acyl-carrier protein] -> 12-methyl-3-oxo-tetra-decanoyl-ACP + acyl carrier protein + Carbon dioxide | cytoplasm | 2.3.1.41 | ERR2230050.contigs.RAST.CDS.5059 and ERR2230050.contigs.RAST.CDS.5054 | -
3OAR12M14: 12-methyl-3-oxo-tetra-decanoyl-ACPNADP+ oxidoreductase | 12-methyl-3-oxo-tetra-decanoyl-ACP + proton + Nicotinamide adenine dinucleotide phosphate - reduced <-> 12-methyl-3-hydroxy-tetra-decanoyl-ACP + Nicotinamide adenine dinucleotide phosphate | cytoplasm | 1.1.1.100 | ERR2230050.contigs.RAST.CDS.5104 or ERR2230050.contigs.RAST.CDS.740 or ERR2230050.contigs.RAST.CDS.4795 or ERR2230050.contigs.RAST.CDS.5107 or ERR2230050.contigs.RAST.CDS.737 or ERR2230050.contigs.RAST.CDS.123 or ERR2230050.contigs.RAST.CDS.5058 or ERR2230050.contigs.RAST.CDS.4582 or ERR2230050.contigs.RAST.CDS.3054 or ERR2230050.contigs.RAST.CDS.5182 | -
3HAD12M14: 12-methyl-3-hydroxy-tetra-decanoyl-ACP hydro-lyase | 12-methyl-3-hydroxy-tetra-decanoyl-ACP -> 12-methyl-trans-tetra-dec-2-enoyl-ACP + Water | cytoplasm | 4.2.1.59 | - | -
EAR12M14x: 12-methyl-trans-tetra-dec-2-enoyl-ACPNAD+ oxidoreductase (A-specific) | 12-methyl-trans-tetra-dec-2-enoyl-ACP + proton + Nicotinamide adenine dinucleotide - reduced -> 12-methyl-tetra-decanoyl-ACP + Nicotinamide adenine dinucleotide | cytoplasm | 1.3.1.9 | - | -
3OAS12M14: 12-methyl-tetra-decanoyl-ACPmalonyl-[acyl-carrier-protein] C-acyltransferase (decarboxylating) | 12-methyl-tetra-decanoyl-ACP + proton + Malonyl-[acyl-carrier protein] -> 14-methyl-3-oxo-hexa-decanoyl-ACP + acyl carrier protein + Carbon dioxide | cytoplasm | 2.3.1.41 | ERR2230050.contigs.RAST.CDS.5054 and ERR2230050.contigs.RAST.CDS.5059 | -
3OAR14M16: 14-methyl-3-oxo-hexa-decanoyl-ACPNADP+ oxidoreductase | 14-methyl-3-oxo-hexa-decanoyl-ACP + proton + Nicotinamide adenine dinucleotide phosphate - reduced <-> 14-methyl-3-hydroxy-hexa-decanoyl-ACP + Nicotinamide adenine dinucleotide phosphate | cytoplasm | 1.1.1.100 | ERR2230050.contigs.RAST.CDS.740 or ERR2230050.contigs.RAST.CDS.5104 or ERR2230050.contigs.RAST.CDS.5107 or ERR2230050.contigs.RAST.CDS.4795 or ERR2230050.contigs.RAST.CDS.737 or ERR2230050.contigs.RAST.CDS.5058 or ERR2230050.contigs.RAST.CDS.123 or ERR2230050.contigs.RAST.CDS.3054 or ERR2230050.contigs.RAST.CDS.4582 or ERR2230050.contigs.RAST.CDS.5182 | -
3HAD14M16: 14-methyl-3-hydroxy-hexa-decanoyl-ACP hydro-lyase | 14-methyl-3-hydroxy-hexa-decanoyl-ACP -> 14-methyl-trans-hexa-dec-2-enoyl-ACP + Water | cytoplasm | 4.2.1.59 | - | -
EAR14M16: 14mtpalm2eACP[c][e]:nad[c]P+ oxidoreductase (A-specific) | 14-methyl-trans-hexa-dec-2-enoyl-ACP + proton + Nicotinamide adenine dinucleotide phosphate - reduced -> 14-methyl-hexa-decanoyl-ACP + Nicotinamide adenine dinucleotide phosphate | cytoplasm | 1.3.1.10 | - | -
FAS140ACPrev: Fatty-acyl-ACP synthase (n-C14:0ACP), reversed | acyl carrier protein + Carbon dioxide + Water + Myristoyl-ACP (n-C14:0ACP) + 2 Nicotinamide adenine dinucleotide phosphate -> Dodecanoyl-ACP (n-C12:0ACP) + 3 proton + Malonyl-[acyl-carrier protein] + 2 Nicotinamide adenine dinucleotide phosphate - reduced | cytoplasm | - | - | -
3OAS140: 3-oxoacyl-[acyl-carrier-protein] synthase (n-C14:0) | Dodecanoyl-ACP (n-C12:0ACP) + proton + Malonyl-[acyl-carrier protein] -> 3-Oxotetradecanoyl-[acyl-carrier protein] + acyl carrier protein + Carbon dioxide | cytoplasm | 2.3.1.41 | ERR2230050.contigs.RAST.CDS.5059 and ERR2230050.contigs.RAST.CDS.5054 | -
3OAR140: 3-oxoacyl-[acyl-carrier-protein] reductase (n-C14:0) | 3-Oxotetradecanoyl-[acyl-carrier protein] + proton + Nicotinamide adenine dinucleotide phosphate - reduced <-> (R)-3-Hydroxytetradecanoyl-[acyl-carrier protein] + Nicotinamide adenine dinucleotide phosphate | cytoplasm | 1.1.1.100 | ERR2230050.contigs.RAST.CDS.737 or ERR2230050.contigs.RAST.CDS.123 or ERR2230050.contigs.RAST.CDS.5058 or ERR2230050.contigs.RAST.CDS.5104 or ERR2230050.contigs.RAST.CDS.740 or ERR2230050.contigs.RAST.CDS.4795 or ERR2230050.contigs.RAST.CDS.5107 or ERR2230050.contigs.RAST.CDS.5182 or ERR2230050.contigs.RAST.CDS.4582 or ERR2230050.contigs.RAST.CDS.3054 | -
3OAS100: 3-oxoacyl-[acyl-carrier-protein] synthase (n-C10:0) | proton + Malonyl-[acyl-carrier protein] + Octanoyl-ACP (n-C8:0ACP) -> 3-Oxodecanoyl-[acyl-carrier protein] + acyl carrier protein + Carbon dioxide | cytoplasm | 2.3.1.41 | ERR2230050.contigs.RAST.CDS.5054 and ERR2230050.contigs.RAST.CDS.5059 | -
3OAR100: 3-oxoacyl-[acyl-carrier-protein] reductase (n-C10:0) | 3-Oxodecanoyl-[acyl-carrier protein] + proton + Nicotinamide adenine dinucleotide phosphate - reduced <-> (R)-3-Hydroxydecanoyl-[acyl-carrier protein] + Nicotinamide adenine dinucleotide phosphate | cytoplasm | 1.1.1.100 | ERR2230050.contigs.RAST.CDS.5182 or ERR2230050.contigs.RAST.CDS.3054 or ERR2230050.contigs.RAST.CDS.4582 or ERR2230050.contigs.RAST.CDS.737 or ERR2230050.contigs.RAST.CDS.5058 or ERR2230050.contigs.RAST.CDS.123 or ERR2230050.contigs.RAST.CDS.740 or ERR2230050.contigs.RAST.CDS.5104 or ERR2230050.contigs.RAST.CDS.5107 or ERR2230050.contigs.RAST.CDS.4795 | -
3OAS10M11: 10-methyl-undecanoyl-ACPmalonyl-[acyl-carrier-protein] C-acyltransferase (decarboxylating) | 10-methyl-undecanoyl-ACP + proton + Malonyl-[acyl-carrier protein] -> 12-methyl-3-oxo-tridecanoyl-ACP + acyl carrier protein + Carbon dioxide | cytoplasm | 2.3.1.41 | ERR2230050.contigs.RAST.CDS.5054 and ERR2230050.contigs.RAST.CDS.5059 | -
3OAR12M13: 12-methyl-3-oxo-tridecanoyl-ACPNADP+ oxidoreductase | 12-methyl-3-oxo-tridecanoyl-ACP + proton + Nicotinamide adenine dinucleotide phosphate - reduced <-> 12-methyl-3-hydroxy-tridecanoyl-ACP + Nicotinamide adenine dinucleotide phosphate | cytoplasm | 1.1.1.100 | ERR2230050.contigs.RAST.CDS.123 or ERR2230050.contigs.RAST.CDS.5058 or ERR2230050.contigs.RAST.CDS.737 or ERR2230050.contigs.RAST.CDS.4795 or ERR2230050.contigs.RAST.CDS.5107 or ERR2230050.contigs.RAST.CDS.5104 or ERR2230050.contigs.RAST.CDS.740 or ERR2230050.contigs.RAST.CDS.5182 or ERR2230050.contigs.RAST.CDS.4582 or ERR2230050.contigs.RAST.CDS.3054 | -
3OAS11M12: 11-methyl-dodecanoyl-ACPmalonyl-[acyl-carrier-protein] C-acyltransferase (decarboxylating) | 11-methyl-dodecanoyl-ACP + proton + Malonyl-[acyl-carrier protein] -> 13-methyl-3-oxo-tetra-decanoyl-ACP + acyl carrier protein + Carbon dioxide | cytoplasm | 2.3.1.41 | ERR2230050.contigs.RAST.CDS.5059 and ERR2230050.contigs.RAST.CDS.5054 | -
3OAR13M14: 13-methyl-3-oxo-tetra-decanoyl-ACPNADP+ oxidoreductase | 13-methyl-3-oxo-tetra-decanoyl-ACP + proton + Nicotinamide adenine dinucleotide phosphate - reduced <-> 13-methyl-3-hydroxy-tetra-decanoyl-ACP + Nicotinamide adenine dinucleotide phosphate | cytoplasm | 1.1.1.100 | ERR2230050.contigs.RAST.CDS.4582 or ERR2230050.contigs.RAST.CDS.3054 or ERR2230050.contigs.RAST.CDS.5182 or ERR2230050.contigs.RAST.CDS.4795 or ERR2230050.contigs.RAST.CDS.5107 or ERR2230050.contigs.RAST.CDS.5104 or ERR2230050.contigs.RAST.CDS.740 or ERR2230050.contigs.RAST.CDS.123 or ERR2230050.contigs.RAST.CDS.5058 or ERR2230050.contigs.RAST.CDS.737 | -
3HAD13M14: 13-methyl-3-hydroxy-tetra-decanoyl-ACP hydro-lyase | 13-methyl-3-hydroxy-tetra-decanoyl-ACP -> 13-methyl-trans-tetra-dec-2-enoyl-ACP + Water | cytoplasm | 4.2.1.59 | - | -
EAR13M14x: 13-methyl-trans-tetra-dec-2-enoyl-ACPNAD+ oxidoreductase (A-specific) | 13-methyl-trans-tetra-dec-2-enoyl-ACP + proton + Nicotinamide adenine dinucleotide - reduced -> 13-methyl-tetra-decanoyl-ACP + Nicotinamide adenine dinucleotide | cytoplasm | 1.3.1.9 | - | -
3OAS13M14: 13-methyl-tetra-decanoyl-ACPmalonyl-[acyl-carrier-protein] C-acyltransferase (decarboxylating) | 13-methyl-tetra-decanoyl-ACP + proton + Malonyl-[acyl-carrier protein] -> 15-methyl-3-oxo-hexa-decanoyl-ACP + acyl carrier protein + Carbon dioxide | cytoplasm | 2.3.1.41 | ERR2230050.contigs.RAST.CDS.5059 and ERR2230050.contigs.RAST.CDS.5054 | -
3OAR15M16: 15-methyl-3-oxo-hexa-decanoyl-ACPNADP+ oxidoreductase | 15-methyl-3-oxo-hexa-decanoyl-ACP + proton + Nicotinamide adenine dinucleotide phosphate - reduced <-> 15-methyl-3-hydroxy-hexa-decanoyl-ACP + Nicotinamide adenine dinucleotide phosphate | cytoplasm | 1.1.1.100 | ERR2230050.contigs.RAST.CDS.737 or ERR2230050.contigs.RAST.CDS.5058 or ERR2230050.contigs.RAST.CDS.123 or ERR2230050.contigs.RAST.CDS.740 or ERR2230050.contigs.RAST.CDS.5104 or ERR2230050.contigs.RAST.CDS.5107 or ERR2230050.contigs.RAST.CDS.4795 or ERR2230050.contigs.RAST.CDS.5182 or ERR2230050.contigs.RAST.CDS.3054 or ERR2230050.contigs.RAST.CDS.4582 | -
3HAD15M16: 15-methyl-3-hydroxy-hexa-decanoyl-ACP hydro-lyase | 15-methyl-3-hydroxy-hexa-decanoyl-ACP -> 15-methyl-trans-hexa-dec-2-enoyl-ACP + Water | cytoplasm | 4.2.1.59 | - | -
EAR15M16: 15mtpalm2eACP[c][e]:nad[c]P+ oxidoreductase (A-specific) | 15-methyl-trans-hexa-dec-2-enoyl-ACP + proton + Nicotinamide adenine dinucleotide phosphate - reduced -> 15-methyl-hexa-decanoyl-ACP + Nicotinamide adenine dinucleotide phosphate | cytoplasm | 1.3.1.10 | - | -
3OAS120: 3-oxoacyl-[acyl-carrier-protein] synthase (n-C12:0) | Decanoyl-ACP (n-C10:0ACP) + proton + Malonyl-[acyl-carrier protein] -> 3-Oxododecanoyl-[acyl-carrier protein] + acyl carrier protein + Carbon dioxide | cytoplasm | 2.3.1.41 | ERR2230050.contigs.RAST.CDS.5054 and ERR2230050.contigs.RAST.CDS.5059 | -
3OAR120: 3-oxoacyl-[acyl-carrier-protein] reductase (n-C12:0) | 3-Oxododecanoyl-[acyl-carrier protein] + proton + Nicotinamide adenine dinucleotide phosphate - reduced <-> (R)-3-Hydroxydodecanoyl-[acyl-carrier protein] + Nicotinamide adenine dinucleotide phosphate | cytoplasm | 1.1.1.100 | ERR2230050.contigs.RAST.CDS.3054 or ERR2230050.contigs.RAST.CDS.4582 or ERR2230050.contigs.RAST.CDS.5182 or ERR2230050.contigs.RAST.CDS.740 or ERR2230050.contigs.RAST.CDS.5104 or ERR2230050.contigs.RAST.CDS.5107 or ERR2230050.contigs.RAST.CDS.4795 or ERR2230050.contigs.RAST.CDS.737 or ERR2230050.contigs.RAST.CDS.5058 or ERR2230050.contigs.RAST.CDS.123 | -
3OAS12M13: 12-methyl-tridecanoyl-ACPmalonyl-[acyl-carrier-protein] C-acyltransferase (decarboxylating) | 12-methyl-tridecanoyl-ACP + proton + Malonyl-[acyl-carrier protein] -> 14-methyl-3-oxo-pentadecanoyl-ACP + acyl carrier protein + Carbon dioxide | cytoplasm | 2.3.1.41 | ERR2230050.contigs.RAST.CDS.5054 and ERR2230050.contigs.RAST.CDS.5059 | -
3OAR14M15: 14-methyl-3-oxo-pentadecanoyl-ACPNADP+ oxidoreductase | 14-methyl-3-oxo-pentadecanoyl-ACP + proton + Nicotinamide adenine dinucleotide phosphate - reduced <-> 14-methyl-3-hydroxy-pentadecanoyl-ACP + Nicotinamide adenine dinucleotide phosphate | cytoplasm | 1.1.1.100 | ERR2230050.contigs.RAST.CDS.5182 or ERR2230050.contigs.RAST.CDS.3054 or ERR2230050.contigs.RAST.CDS.4582 or ERR2230050.contigs.RAST.CDS.5058 or ERR2230050.contigs.RAST.CDS.123 or ERR2230050.contigs.RAST.CDS.737 or ERR2230050.contigs.RAST.CDS.5107 or ERR2230050.contigs.RAST.CDS.4795 or ERR2230050.contigs.RAST.CDS.740 or ERR2230050.contigs.RAST.CDS.5104 | -
3OAS160: 3-oxoacyl-[acyl-carrier-protein] synthase (n-C16:0) | proton + Malonyl-[acyl-carrier protein] + Myristoyl-ACP (n-C14:0ACP) -> 3-Oxohexadecanoyl-[acyl-carrier protein] + acyl carrier protein + Carbon dioxide | cytoplasm | 2.3.1.41 | ERR2230050.contigs.RAST.CDS.5054 and ERR2230050.contigs.RAST.CDS.5059 | -
3OAR160: 3-oxoacyl-[acyl-carrier-protein] reductase (n-C16:0) | 3-Oxohexadecanoyl-[acyl-carrier protein] + proton + Nicotinamide adenine dinucleotide phosphate - reduced <-> R-3-hydroxypalmitoyl-[acyl-carrier protein] + Nicotinamide adenine dinucleotide phosphate | cytoplasm | 1.1.1.100 | ERR2230050.contigs.RAST.CDS.4582 or ERR2230050.contigs.RAST.CDS.3054 or ERR2230050.contigs.RAST.CDS.5182 or ERR2230050.contigs.RAST.CDS.4795 or ERR2230050.contigs.RAST.CDS.5107 or ERR2230050.contigs.RAST.CDS.5104 or ERR2230050.contigs.RAST.CDS.740 or ERR2230050.contigs.RAST.CDS.123 or ERR2230050.contigs.RAST.CDS.5058 or ERR2230050.contigs.RAST.CDS.737 | -
3OAS180: 3-oxoacyl-[acyl-carrier-protein] synthase (n-C18:0) | proton + Malonyl-[acyl-carrier protein] + Palmitoyl-ACP (n-C16:0ACP) -> 3-Oxooctadecanoyl-[acyl-carrier protein] + acyl carrier protein + Carbon dioxide | cytoplasm | 2.3.1.41 | ERR2230050.contigs.RAST.CDS.5054 and ERR2230050.contigs.RAST.CDS.5059 | -
3OAR180: 3-oxoacyl-[acyl-carrier-protein] reductase (n-C18:0) | 3-Oxooctadecanoyl-[acyl-carrier protein] + proton + Nicotinamide adenine dinucleotide phosphate - reduced <-> (R)-3-Hydroxyoctadecanoyl-[acyl-carrier protein] + Nicotinamide adenine dinucleotide phosphate | cytoplasm | 1.1.1.100 | ERR2230050.contigs.RAST.CDS.5182 or ERR2230050.contigs.RAST.CDS.3054 or ERR2230050.contigs.RAST.CDS.4582 or ERR2230050.contigs.RAST.CDS.5058 or ERR2230050.contigs.RAST.CDS.123 or ERR2230050.contigs.RAST.CDS.737 or ERR2230050.contigs.RAST.CDS.5107 or ERR2230050.contigs.RAST.CDS.4795 or ERR2230050.contigs.RAST.CDS.740 or ERR2230050.contigs.RAST.CDS.5104 | -
3OAS2M3: 2-methylpropionyl-ACPmalonyl-[acyl-carrier-protein] C-acyltransferase (decarboxylating) | 2-methylpropionyl-ACP,isobutyryl-ACP + proton + Malonyl-[acyl-carrier protein] -> 4-methyl-3-oxo-pentanoyl-ACP + acyl carrier protein + Carbon dioxide | cytoplasm | 2.3.1.41 | ERR2230050.contigs.RAST.CDS.5054 and ERR2230050.contigs.RAST.CDS.5059 | -
3OAR4M5: 4-methyl-3-oxo-pentanoyl-ACPNADP+ oxidoreductase | 4-methyl-3-oxo-pentanoyl-ACP + proton + Nicotinamide adenine dinucleotide phosphate - reduced <-> 4-methyl-3-hydroxy-pentanoyl-ACP + Nicotinamide adenine dinucleotide phosphate | cytoplasm | 1.1.1.100 | ERR2230050.contigs.RAST.CDS.123 or ERR2230050.contigs.RAST.CDS.5058 or ERR2230050.contigs.RAST.CDS.737 or ERR2230050.contigs.RAST.CDS.4795 or ERR2230050.contigs.RAST.CDS.5107 or ERR2230050.contigs.RAST.CDS.5104 or ERR2230050.contigs.RAST.CDS.740 or ERR2230050.contigs.RAST.CDS.5182 or ERR2230050.contigs.RAST.CDS.4582 or ERR2230050.contigs.RAST.CDS.3054 | -
3OAS3M4: 3-methylbutanoyl-ACPmalonyl-[acyl-carrier-protein] C-acyltransferase (decarboxylating) | 3-methylbutanoyl-ACP,isovaleryl-ACP + proton + Malonyl-[acyl-carrier protein] -> 5-methyl-3-oxo-hexanoyl-ACP + acyl carrier protein + Carbon dioxide | cytoplasm | 2.3.1.41 | ERR2230050.contigs.RAST.CDS.5059 and ERR2230050.contigs.RAST.CDS.5054 | -
3OAR5M6: 5-methyl-3-oxo-hexanoyl-ACPNADP+ oxidoreductase | 5-methyl-3-oxo-hexanoyl-ACP + proton + Nicotinamide adenine dinucleotide phosphate - reduced <-> 5-methyl-3-hydroxy-hexanoyl-ACP + Nicotinamide adenine dinucleotide phosphate | cytoplasm | 1.1.1.100 | ERR2230050.contigs.RAST.CDS.5182 or ERR2230050.contigs.RAST.CDS.3054 or ERR2230050.contigs.RAST.CDS.4582 or ERR2230050.contigs.RAST.CDS.5058 or ERR2230050.contigs.RAST.CDS.123 or ERR2230050.contigs.RAST.CDS.737 or ERR2230050.contigs.RAST.CDS.5107 or ERR2230050.contigs.RAST.CDS.4795 or ERR2230050.contigs.RAST.CDS.740 or ERR2230050.contigs.RAST.CDS.5104 | -
3HAD5M6: 5-methyl-3-hydroxy-hexanoyl-ACP hydro-lyase | 5-methyl-3-hydroxy-hexanoyl-ACP -> 5-methyl-trans-hex-2-enoyl-ACP + Water | cytoplasm | 4.2.1.59 | - | -
EAR5M6: 5mthex2eACP[c][e]:nad[c]P+ oxidoreductase (A-specific) | 5-methyl-trans-hex-2-enoyl-ACP + proton + Nicotinamide adenine dinucleotide phosphate - reduced -> 5-methyl-hexanoyl-ACP + Nicotinamide adenine dinucleotide phosphate | cytoplasm | 1.3.1.10 | - | -
3OAS5M6: 5-methyl-hexanoyl-ACPmalonyl-[acyl-carrier-protein] C-acyltransferase (decarboxylating) | 5-methyl-hexanoyl-ACP + proton + Malonyl-[acyl-carrier protein] -> 7-methyl-3-oxo-octanoyl-ACP + acyl carrier protein + Carbon dioxide | cytoplasm | 2.3.1.41 | ERR2230050.contigs.RAST.CDS.5054 and ERR2230050.contigs.RAST.CDS.5059 | -
3OAR7M8: 7-methyl-3-oxo-octanoyl-ACPNADP+ oxidoreductase | 7-methyl-3-oxo-octanoyl-ACP + proton + Nicotinamide adenine dinucleotide phosphate - reduced <-> 7-methyl-3-hydroxy-octanoyl-ACP + Nicotinamide adenine dinucleotide phosphate | cytoplasm | 1.1.1.100 | ERR2230050.contigs.RAST.CDS.123 or ERR2230050.contigs.RAST.CDS.5058 or ERR2230050.contigs.RAST.CDS.737 or ERR2230050.contigs.RAST.CDS.4795 or ERR2230050.contigs.RAST.CDS.5107 or ERR2230050.contigs.RAST.CDS.5104 or ERR2230050.contigs.RAST.CDS.740 or ERR2230050.contigs.RAST.CDS.5182 or ERR2230050.contigs.RAST.CDS.4582 or ERR2230050.contigs.RAST.CDS.3054 | -
3HAD7M8: 7-methyl-3-hydroxy-octanoyl-ACP hydro-lyase | 7-methyl-3-hydroxy-octanoyl-ACP -> 7-methyl-trans-oct-2-enoyl-ACP + Water | cytoplasm | 4.2.1.59 | - | -
EAR7M8: 7mtoct2eACP[c][e]:nad[c]P+ oxidoreductase (A-specific) | 7-methyl-trans-oct-2-enoyl-ACP + proton + Nicotinamide adenine dinucleotide phosphate - reduced -> 7-methyl-octanoyl-ACP + Nicotinamide adenine dinucleotide phosphate | cytoplasm | 1.3.1.10 | - | -
3OAS7M8: 7-methyl-octanoyl-ACPmalonyl-[acyl-carrier-protein] C-acyltransferase (decarboxylating) | 7-methyl-octanoyl-ACP + proton + Malonyl-[acyl-carrier protein] -> 9-methyl-3-oxo-decanoyl-ACP + acyl carrier protein + Carbon dioxide | cytoplasm | 2.3.1.41 | ERR2230050.contigs.RAST.CDS.5054 and ERR2230050.contigs.RAST.CDS.5059 | -
3OAR9M10: 9-methyl-3-oxo-decanoyl-ACPNADP+ oxidoreductase | 9-methyl-3-oxo-decanoyl-ACP + proton + Nicotinamide adenine dinucleotide phosphate - reduced <-> 9-methyl-3-hydroxy-decanoyl-ACP + Nicotinamide adenine dinucleotide phosphate | cytoplasm | 1.1.1.100 | ERR2230050.contigs.RAST.CDS.5058 or ERR2230050.contigs.RAST.CDS.123 or ERR2230050.contigs.RAST.CDS.737 or ERR2230050.contigs.RAST.CDS.5107 or ERR2230050.contigs.RAST.CDS.4795 or ERR2230050.contigs.RAST.CDS.740 or ERR2230050.contigs.RAST.CDS.5104 or ERR2230050.contigs.RAST.CDS.5182 or ERR2230050.contigs.RAST.CDS.3054 or ERR2230050.contigs.RAST.CDS.4582 | -
3HAD9M10: 9-methyl-3-hydroxy-decanoyl-ACP hydro-lyase | 9-methyl-3-hydroxy-decanoyl-ACP -> 9-methyl-trans-dec-2-enoyl-ACP + Water | cytoplasm | 4.2.1.59 | - | -
EAR9M10x: 9-methyl-trans-dec-2-enoyl-ACPNAD+ oxidoreductase (A-specific) | 9-methyl-trans-dec-2-enoyl-ACP + proton + Nicotinamide adenine dinucleotide - reduced -> 9-methyl-decanoyl-ACP + Nicotinamide adenine dinucleotide | cytoplasm | 1.3.1.9 | - | -
3OAS9M10: 9-methyl-decanoyl-ACPmalonyl-[acyl-carrier-protein] C-acyltransferase (decarboxylating) | 9-methyl-decanoyl-ACP + proton + Malonyl-[acyl-carrier protein] -> 11-methyl-3-oxo-dodecanoyl-ACP + acyl carrier protein + Carbon dioxide | cytoplasm | 2.3.1.41 | ERR2230050.contigs.RAST.CDS.5059 and ERR2230050.contigs.RAST.CDS.5054 | -
3OAR11M12: 11-methyl-3-oxo-dodecanoyl-ACPNADP+ oxidoreductase | 11-methyl-3-oxo-dodecanoyl-ACP + proton + Nicotinamide adenine dinucleotide phosphate - reduced <-> 11-methyl-3-hydroxy-dodecanoyl-ACP + Nicotinamide adenine dinucleotide phosphate | cytoplasm | 1.1.1.100 | ERR2230050.contigs.RAST.CDS.5058 or ERR2230050.contigs.RAST.CDS.123 or ERR2230050.contigs.RAST.CDS.737 or ERR2230050.contigs.RAST.CDS.5107 or ERR2230050.contigs.RAST.CDS.4795 or ERR2230050.contigs.RAST.CDS.740 or ERR2230050.contigs.RAST.CDS.5104 or ERR2230050.contigs.RAST.CDS.5182 or ERR2230050.contigs.RAST.CDS.3054 or ERR2230050.contigs.RAST.CDS.4582 | -
3HAD11M12: 11-methyl-3-hydroxy-dodecanoyl-ACP hydro-lyase | 11-methyl-3-hydroxy-dodecanoyl-ACP -> 11-methyl-trans-dodec-2-enoyl-ACP + Water | cytoplasm | 4.2.1.59 | - | -
EAR11M12x: 11-methyl-trans-dodec-2-enoyl-ACPNAD+ oxidoreductase (A-specific) | 11-methyl-trans-dodec-2-enoyl-ACP + proton + Nicotinamide adenine dinucleotide - reduced -> 11-methyl-dodecanoyl-ACP + Nicotinamide adenine dinucleotide | cytoplasm | 1.3.1.9 | - | -
3OAS4M3O6: 4-methyl-3-oxo-hexanoyl-ACPmalonyl-[acyl-carrier-protein] C-acyltransferase (decarboxylating) | 2-methylbutanoyl-ACP,2-methylbutyryl-ACP + proton + Malonyl-[acyl-carrier protein] -> 4-methyl-3-oxo-hexanoyl-ACP + acyl carrier protein + Carbon dioxide | cytoplasm | 2.3.1.41 | ERR2230050.contigs.RAST.CDS.5054 and ERR2230050.contigs.RAST.CDS.5059 | -
3OAR4M6: 4-methyl-3-oxo-hexanoyl-ACPNADP+ oxidoreductase | 4-methyl-3-oxo-hexanoyl-ACP + proton + Nicotinamide adenine dinucleotide phosphate - reduced <-> 4-methyl-3-hydroxy-hexanoyl-ACP + Nicotinamide adenine dinucleotide phosphate | cytoplasm | 1.1.1.100 | ERR2230050.contigs.RAST.CDS.4582 or ERR2230050.contigs.RAST.CDS.3054 or ERR2230050.contigs.RAST.CDS.5182 or ERR2230050.contigs.RAST.CDS.5104 or ERR2230050.contigs.RAST.CDS.740 or ERR2230050.contigs.RAST.CDS.4795 or ERR2230050.contigs.RAST.CDS.5107 or ERR2230050.contigs.RAST.CDS.737 or ERR2230050.contigs.RAST.CDS.123 or ERR2230050.contigs.RAST.CDS.5058 | -
3HAD4M6: 4-methyl-3-hydroxy-hexanoyl-ACP hydro-lyase | 4-methyl-3-hydroxy-hexanoyl-ACP -> 4-methyl-trans-hex-2-enoyl-ACP + Water | cytoplasm | 4.2.1.59 | - | -
EAR4M6: 4mthex2eACP[c][e]:nad[c]P+ oxidoreductase (A-specific) | 4-methyl-trans-hex-2-enoyl-ACP + proton + Nicotinamide adenine dinucleotide phosphate - reduced -> 4-methyl-hexanoyl-ACP + Nicotinamide adenine dinucleotide phosphate | cytoplasm | 1.3.1.10 | - | -
3OAS4M6: 4-methyl-hexanoyl-ACPmalonyl-[acyl-carrier-protein] C-acyltransferase (decarboxylating) | 4-methyl-hexanoyl-ACP + proton + Malonyl-[acyl-carrier protein] -> 6-methyl-3-oxo-octanoyl-ACP + acyl carrier protein + Carbon dioxide | cytoplasm | 2.3.1.41 | ERR2230050.contigs.RAST.CDS.5054 and ERR2230050.contigs.RAST.CDS.5059 | -
3OAR6M8: 6-methyl-3-oxo-octanoyl-ACPNADP+ oxidoreductase | 6-methyl-3-oxo-octanoyl-ACP + proton + Nicotinamide adenine dinucleotide phosphate - reduced <-> 6-methyl-3-hydroxy-octanoyl-ACP + Nicotinamide adenine dinucleotide phosphate | cytoplasm | 1.1.1.100 | ERR2230050.contigs.RAST.CDS.4795 or ERR2230050.contigs.RAST.CDS.5107 or ERR2230050.contigs.RAST.CDS.5104 or ERR2230050.contigs.RAST.CDS.740 or ERR2230050.contigs.RAST.CDS.123 or ERR2230050.contigs.RAST.CDS.5058 or ERR2230050.contigs.RAST.CDS.737 or ERR2230050.contigs.RAST.CDS.4582 or ERR2230050.contigs.RAST.CDS.3054 or ERR2230050.contigs.RAST.CDS.5182 | -
3HAD6M8: 6-methyl-3-hydroxy-octanoyl-ACP hydro-lyase | 6-methyl-3-hydroxy-octanoyl-ACP -> 6-methyl-trans-oct-2-enoyl-ACP + Water | cytoplasm | 4.2.1.59 | - | -
EAR6M8x: 6-methyl-trans-oct-2-enoyl-ACPNAD+ oxidoreductase (A-specific) | 6-methyl-trans-oct-2-enoyl-ACP + proton + Nicotinamide adenine dinucleotide - reduced -> 6-methyl-octanoyl-ACP + Nicotinamide adenine dinucleotide | cytoplasm | 1.3.1.9 | - | -
3OAS6M8: 6-methyl-octanoyl-ACPmalonyl-[acyl-carrier-protein] C-acyltransferase (decarboxylating) | 6-methyl-octanoyl-ACP + proton + Malonyl-[acyl-carrier protein] -> 8-methyl-3-oxo-decanoyl-ACP + acyl carrier protein + Carbon dioxide | cytoplasm | 2.3.1.41 | ERR2230050.contigs.RAST.CDS.5054 and ERR2230050.contigs.RAST.CDS.5059 | -
3OAR8M10: 8-methyl-3-oxo-decanoyl-ACPNADP+ oxidoreductase | 8-methyl-3-oxo-decanoyl-ACP + proton + Nicotinamide adenine dinucleotide phosphate - reduced <-> 8-methyl-3-hydroxy-decanoyl-ACP + Nicotinamide adenine dinucleotide phosphate | cytoplasm | 1.1.1.100 | ERR2230050.contigs.RAST.CDS.5182 or ERR2230050.contigs.RAST.CDS.4582 or ERR2230050.contigs.RAST.CDS.3054 or ERR2230050.contigs.RAST.CDS.737 or ERR2230050.contigs.RAST.CDS.123 or ERR2230050.contigs.RAST.CDS.5058 or ERR2230050.contigs.RAST.CDS.5104 or ERR2230050.contigs.RAST.CDS.740 or ERR2230050.contigs.RAST.CDS.4795 or ERR2230050.contigs.RAST.CDS.5107 | -
3HAD8M10: 8-methyl-3-hydroxy-decanoyl-ACP hydro-lyase | 8-methyl-3-hydroxy-decanoyl-ACP -> 8-methyl-trans-dec-2-enoyl-ACP + Water | cytoplasm | 4.2.1.59 | - | -
EAR8M10x: 8-methyl-trans-dec-2-enoyl-ACPNAD+ oxidoreductase (A-specific) | 8-methyl-trans-dec-2-enoyl-ACP + proton + Nicotinamide adenine dinucleotide - reduced -> 8-methyl-decanoyl-ACP + Nicotinamide adenine dinucleotide | cytoplasm | 1.3.1.9 | - | -
3OAS8M10: 8-methyl-decanoyl-ACPmalonyl-[acyl-carrier-protein] C-acyltransferase (decarboxylating) | 8-methyl-decanoyl-ACP + proton + Malonyl-[acyl-carrier protein] -> 10-methyl-3-oxo-dodecanoyl-ACP + acyl carrier protein + Carbon dioxide | cytoplasm | 2.3.1.41 | ERR2230050.contigs.RAST.CDS.5059 and ERR2230050.contigs.RAST.CDS.5054 | -
3OAR10M12: 10-methyl-3-oxo-dodecanoyl-ACPNADP+ oxidoreductase | 10-methyl-3-oxo-dodecanoyl-ACP + proton + Nicotinamide adenine dinucleotide phosphate - reduced <-> 10-methyl-3-hydroxy-dodecanoyl-ACP + Nicotinamide adenine dinucleotide phosphate | cytoplasm | 1.1.1.100 | ERR2230050.contigs.RAST.CDS.5104 or ERR2230050.contigs.RAST.CDS.740 or ERR2230050.contigs.RAST.CDS.4795 or ERR2230050.contigs.RAST.CDS.5107 or ERR2230050.contigs.RAST.CDS.737 or ERR2230050.contigs.RAST.CDS.123 or ERR2230050.contigs.RAST.CDS.5058 or ERR2230050.contigs.RAST.CDS.4582 or ERR2230050.contigs.RAST.CDS.3054 or ERR2230050.contigs.RAST.CDS.5182 | -
3OAS4M5: 4-methyl-pentanoyl-ACPmalonyl-[acyl-carrier-protein] C-acyltransferase (decarboxylating) | 4-methyl-pentanoyl-ACP + proton + Malonyl-[acyl-carrier protein] -> 6-methyl-3-oxo-heptanoyl-ACP + acyl carrier protein + Carbon dioxide | cytoplasm | 2.3.1.41 | ERR2230050.contigs.RAST.CDS.5059 and ERR2230050.contigs.RAST.CDS.5054 | -
3OAR6M7: 6-methyl-3-oxo-heptanoyl-ACPNADP+ oxidoreductase | 6-methyl-3-oxo-heptanoyl-ACP + proton + Nicotinamide adenine dinucleotide phosphate - reduced <-> 6-methyl-3-hydroxy-heptanoyl-ACP + Nicotinamide adenine dinucleotide phosphate | cytoplasm | 1.1.1.100 | ERR2230050.contigs.RAST.CDS.737 or ERR2230050.contigs.RAST.CDS.123 or ERR2230050.contigs.RAST.CDS.5058 or ERR2230050.contigs.RAST.CDS.5104 or ERR2230050.contigs.RAST.CDS.740 or ERR2230050.contigs.RAST.CDS.4795 or ERR2230050.contigs.RAST.CDS.5107 or ERR2230050.contigs.RAST.CDS.5182 or ERR2230050.contigs.RAST.CDS.4582 or ERR2230050.contigs.RAST.CDS.3054 | -
3OAS60: 3-oxoacyl-[acyl-carrier-protein] synthase (n-C6:0) | Butyryl-ACP (n-C4:0ACP) + proton + Malonyl-[acyl-carrier protein] -> 3-Oxohexanoyl-[acyl-carrier protein] + acyl carrier protein + Carbon dioxide | cytoplasm | 2.3.1.41 | ERR2230050.contigs.RAST.CDS.5059 and ERR2230050.contigs.RAST.CDS.5054 | -
3OAR60: 3-oxoacyl-[acyl-carrier-protein] reductase (n-C6:0) | 3-Oxohexanoyl-[acyl-carrier protein] + proton + Nicotinamide adenine dinucleotide phosphate - reduced <-> (R)-3-Hydroxyhexanoyl-[acyl-carrier protein] + Nicotinamide adenine dinucleotide phosphate | cytoplasm | 1.1.1.100 | ERR2230050.contigs.RAST.CDS.3054 or ERR2230050.contigs.RAST.CDS.4582 or ERR2230050.contigs.RAST.CDS.5182 or ERR2230050.contigs.RAST.CDS.5107 or ERR2230050.contigs.RAST.CDS.4795 or ERR2230050.contigs.RAST.CDS.740 or ERR2230050.contigs.RAST.CDS.5104 or ERR2230050.contigs.RAST.CDS.5058 or ERR2230050.contigs.RAST.CDS.123 or ERR2230050.contigs.RAST.CDS.737 | -
3OAS6M7: 6-methyl-heptanoyl-ACPmalonyl-[acyl-carrier-protein] C-acyltransferase (decarboxylating) | 6-methyl-heptanoyl-ACP + proton + Malonyl-[acyl-carrier protein] -> 8-methyl-3-oxo-nonanoyl-ACP + acyl carrier protein + Carbon dioxide | cytoplasm | 2.3.1.41 | ERR2230050.contigs.RAST.CDS.5054 and ERR2230050.contigs.RAST.CDS.5059 | -
3OAR8M9: 8-methyl-3-oxo-nonanoyl-ACPNADP+ oxidoreductase | 8-methyl-3-oxo-nonanoyl-ACP + proton + Nicotinamide adenine dinucleotide phosphate - reduced <-> 8-methyl-3-hydroxy-nonanoyl-ACP + Nicotinamide adenine dinucleotide phosphate | cytoplasm | 1.1.1.100 | ERR2230050.contigs.RAST.CDS.737 or ERR2230050.contigs.RAST.CDS.123 or ERR2230050.contigs.RAST.CDS.5058 or ERR2230050.contigs.RAST.CDS.5104 or ERR2230050.contigs.RAST.CDS.740 or ERR2230050.contigs.RAST.CDS.4795 or ERR2230050.contigs.RAST.CDS.5107 or ERR2230050.contigs.RAST.CDS.5182 or ERR2230050.contigs.RAST.CDS.4582 or ERR2230050.contigs.RAST.CDS.3054 | -
3OAS80: 3-oxoacyl-[acyl-carrier-protein] synthase (n-C8:0) | proton + Hexanoyl-ACP (n-C6:0ACP) + Malonyl-[acyl-carrier protein] -> 3-Oxooctanoyl-[acyl-carrier protein] + acyl carrier protein + Carbon dioxide | cytoplasm | 2.3.1.41 | ERR2230050.contigs.RAST.CDS.5054 and ERR2230050.contigs.RAST.CDS.5059 | -
3OAR80: 3-oxoacyl-[acyl-carrier-protein] reductase (n-C8:0) | 3-Oxooctanoyl-[acyl-carrier protein] + proton + Nicotinamide adenine dinucleotide phosphate - reduced <-> (R)-3-Hydroxyoctanoyl-[acyl-carrier protein] + Nicotinamide adenine dinucleotide phosphate | cytoplasm | 1.1.1.100 | ERR2230050.contigs.RAST.CDS.5182 or ERR2230050.contigs.RAST.CDS.4582 or ERR2230050.contigs.RAST.CDS.3054 or ERR2230050.contigs.RAST.CDS.737 or ERR2230050.contigs.RAST.CDS.123 or ERR2230050.contigs.RAST.CDS.5058 or ERR2230050.contigs.RAST.CDS.5104 or ERR2230050.contigs.RAST.CDS.740 or ERR2230050.contigs.RAST.CDS.4795 or ERR2230050.contigs.RAST.CDS.5107 | -
3OAS8M9: 8-methyl-nonanoyl-ACPmalonyl-[acyl-carrier-protein] C-acyltransferase (decarboxylating) | 8-methyl-nonanoyl-ACP + proton + Malonyl-[acyl-carrier protein] -> 10-methyl-3-oxo-undecanoyl-ACP + acyl carrier protein + Carbon dioxide | cytoplasm | 2.3.1.41 | ERR2230050.contigs.RAST.CDS.5054 and ERR2230050.contigs.RAST.CDS.5059 | -
3OAR10M11: 10-methyl-3-oxo-undecanoyl-ACPNADP+ oxidoreductase | 10-methyl-3-oxo-undecanoyl-ACP + proton + Nicotinamide adenine dinucleotide phosphate - reduced <-> 10-methyl-3-hydroxy-undecanoyl-ACP + Nicotinamide adenine dinucleotide phosphate | cytoplasm | 1.1.1.100 | ERR2230050.contigs.RAST.CDS.737 or ERR2230050.contigs.RAST.CDS.5058 or ERR2230050.contigs.RAST.CDS.123 or ERR2230050.contigs.RAST.CDS.740 or ERR2230050.contigs.RAST.CDS.5104 or ERR2230050.contigs.RAST.CDS.5107 or ERR2230050.contigs.RAST.CDS.4795 or ERR2230050.contigs.RAST.CDS.5182 or ERR2230050.contigs.RAST.CDS.3054 or ERR2230050.contigs.RAST.CDS.4582 | -
KAS14: beta-ketoacyl-ACP synthase | Acetyl-ACP + proton + Malonyl-[acyl-carrier protein] -> acyl carrier protein + Acetoacetyl-ACP + Carbon dioxide | cytoplasm | 2.3.1.41 | ERR2230050.contigs.RAST.CDS.5059 and ERR2230050.contigs.RAST.CDS.5054 | -
3OAR40: 3-oxoacyl-[acyl-carrier-protein] reductase (n-C4:0) | Acetoacetyl-ACP + proton + Nicotinamide adenine dinucleotide phosphate - reduced <-> (3R)-3-Hydroxyacyl-[acyl-carrier protein] + Nicotinamide adenine dinucleotide phosphate | cytoplasm | 1.1.1.100 | ERR2230050.contigs.RAST.CDS.5182 or ERR2230050.contigs.RAST.CDS.3054 or ERR2230050.contigs.RAST.CDS.4582 or ERR2230050.contigs.RAST.CDS.5058 or ERR2230050.contigs.RAST.CDS.123 or ERR2230050.contigs.RAST.CDS.737 or ERR2230050.contigs.RAST.CDS.5107 or ERR2230050.contigs.RAST.CDS.4795 or ERR2230050.contigs.RAST.CDS.740 or ERR2230050.contigs.RAST.CDS.5104 | -